Organism: Fluviibacter phosphoraccumulans ICHIAU1, genome GCF_009938305.1 (Betaproteobacteria); 14 of 15 orthologous groups of one pathway present.

- NuoB, NADH:ubiquinone oxidoreductase 20 kD subunit (chain B) or related Fe-S oxidoreductase (COG0377; EC 7.1.1.2): ICHIAU1_RS06410 (WP_162050274.1, 159 aa)
- NuoD, NADH:ubiquinone oxidoreductase 49 kD subunit (chain D) (COG0649; EC 7.1.1.2): ICHIAU1_RS06420 (WP_162071235.1, 417 aa)
- NuoK, NADH:ubiquinone oxidoreductase subunit 11 or 4L (chain K) (COG0713; EC 7.1.1.2): ICHIAU1_RS06455 (WP_162050266.1, 101 aa)
- NuoA, NADH:ubiquinone oxidoreductase subunit 3 (chain A) (COG0838; EC 7.1.1.2): ICHIAU1_RS06405 (WP_162050275.1, 118 aa)
- NuoJ, NADH:ubiquinone oxidoreductase subunit 6 (chain J) (COG0839; EC 7.1.1.2): ICHIAU1_RS06450 (WP_162050267.1, 217 aa)
- NuoC, NADH:ubiquinone oxidoreductase 27 kD subunit (chain C) (COG0852; EC 7.1.1.2): ICHIAU1_RS06415 (WP_162071234.1, 200 aa)
- NuoH, NADH:ubiquinone oxidoreductase subunit 1 (chain H) (COG1005; EC 7.1.1.2): ICHIAU1_RS06440 (WP_162050269.1, 349 aa)
- NuoN, NADH:ubiquinone oxidoreductase subunit 2 (chain N) (COG1007; EC 7.1.1.2): ICHIAU1_RS06470 (WP_162050263.1, 490 aa)
- NuoM, NADH:ubiquinone oxidoreductase subunit 4 (chain M) (COG1008; EC 7.1.1.2): ICHIAU1_RS06465 (WP_162050264.1, 494 aa)
- NuoL, Membrane H+-translocase/NADH:ubiquinone oxidoreductase subunit 5 (chain L)/Multisubunit Na+/H+ antiporter, MnhA subunit (COG1009; EC 7.1.1.2): ICHIAU1_RS06460 (WP_162050265.1, 687 aa)
- NuoG, NADH dehydrogenase/NADH:ubiquinone oxidoreductase 75 kD subunit (chain G) (COG1034; EC 7.1.1.2): ICHIAU1_RS06435 (WP_162071237.1, 786 aa)
- NuoI, Formate hydrogenlyase subunit 6/NADH:ubiquinone oxidoreductase 23 kD subunit (chain I) (COG1143; EC 7.1.1.2): ICHIAU1_RS04095 (WP_162050689.1, 82 aa), ICHIAU1_RS06445 (WP_162071238.1, 169 aa)
- NuoF, NADH:ubiquinone oxidoreductase, NADH-binding 51 kD subunit (chain F) (COG1894; EC 7.1.1.2): ICHIAU1_RS06430 (WP_162071359.1, 434 aa)
- NuoE, NADH:ubiquinone oxidoreductase 24 kD subunit (chain E) (COG1905; EC 7.1.1.2): ICHIAU1_RS06425 (WP_162071236.1, 157 aa)
Not found in this genome: NDUFA12 (COG3761)

Pathway or system: NADH dehydrogenase.
